Organism: Marchantia polymorpha
Source: MapMan bin assignment (PLAZA 5.0)

Genes assigned to this bin (2):
- Mapoly0017s0009
- MapolyY_B0021

MapMan bin: RNA biosynthesis > transcriptional regulation > C2C2 transcription factor superfamily > GATA trancription factor families > transcription factor (C-GATA)
Identifier: 15.5.1.3.2
Parent bin: RNA biosynthesis > transcriptional regulation > C2C2 transcription factor superfamily > GATA trancription factor families
